# Photosynthesis > photophosphorylation > photosystem I > assembly and maintenance > assembly factor (YCF3)

Organism: Cardamine hirsuta
Source: MapMan bin assignment (PLAZA 5.0)

Genes assigned to this bin (1):
- CARHR282020

Identifier: 1.1.4.3.3
Parent bin: Photosynthesis > photophosphorylation > photosystem I > assembly and maintenance
